Organism: Candidatus Korarchaeum cryptofilum OPF8, genome GCF_000019605.1 (Other_Archaea); 10 of 16 orthologous groups of one pathway present.

- RpoA, DNA-directed RNA polymerase, alpha subunit/40 kD subunit (COG0202): KCR_RS08280 (WP_052568540.1, 254 aa)
- RpoB, DNA-directed RNA polymerase, beta subunit/140 kD subunit (COG0085): KCR_RS07975 (WP_012310166.1, 1121 aa)
- RpoC, DNA-directed RNA polymerase, beta' subunit/160 kD subunit (COG0086): KCR_RS07970 (WP_012310165.1, 1324 aa)
- RpoF, DNA-directed RNA polymerase, subunit F (COG1460): KCR_RS08340 (WP_052568544.1, 120 aa)
- RpoZ, DNA-directed RNA polymerase, subunit K/omega (COG1758): KCR_RS06770 (WP_012309953.1, 84 aa)
- RPB5, DNA-directed RNA polymerase, subunit H, RpoH/RPB5 (COG2012): KCR_RS07980 (WP_052568518.1, 116 aa)
- RPB7, DNA-directed RNA polymerase, subunit E'/Rpb7 (COG1095): KCR_RS06945 (WP_185836363.1, 181 aa)
- RPB9, DNA-directed RNA polymerase, subunit M/Transcription elongation factor TFIIS (COG1594): KCR_RS05410 (WP_012309690.1, 108 aa)
- RPB11, DNA-directed RNA polymerase, subunit L/RPAC2 (COG1761): KCR_RS00660 (WP_012308781.1, 98 aa)
- RPC10, DNA-directed RNA polymerase, subunit RPC12/RpoP, contains C4-type Zn-finger (COG1996): KCR_RS08640 (WP_125740860.1, 47 aa)
Not found in this genome: RpoD (COG0568), RpoE (COG1595), RpoE (COG3343), RpoEps (COG5503), RpoN (COG1508), FliA (COG1191)

Pathway or system: RNA polymerase.
